Phosphatidylglycerol biosynthesis in Fistulina hepatica ATCC 64428

Class: Phospholipid metabolism. Proteins placed by automatic annotation (unreviewed entries).

Sub-pathway: phosphatidylglycerol from CDP-diacylglycerol
Step 1 of 2: CDP-diacylglycerol--glycerol-3-phosphate 1-phosphatidyltransferase (EC 2.7.8.5). Genes: FISHEDRAFT_18639 (A0A0D7AKE3)
  a CDP-1,2-diacyl-sn-glycerol + sn-glycerol 3-phosphate = a 1,2-diacyl-sn-glycero-3-phospho-(1'-sn-glycero-3'-phosphate) + CMP + H(+) [RHEA:12593]
